Disease: hereditary systemic amyloidosis 2
Species: Mus musculus
Database: Rat Genome Database disease ontology annotations
Description: An amyloidosis that is characterized by the abnormal deposition of amyloid proteins that is located in the visceral organs, primarily the kidneys.
Identifier: DOID:0050636
Synonyms: AMYLD2; amyloidosis 8; amyloidosis VIII; familial renal amyloidosis; familial visceral amyloidosis; FAMILIAL VISCERAL AMYLOIDOSIS, OSTERTAG TYPE
Parent terms: is a autosomal dominant disease; is a Familial Amyloidosis
Evidence codes: ISO sequence orthology

Genes annotated directly (3):
- Fga (fibrinogen alpha chain): ISO from CTD; ISO from OMIM; ISO from ClinVar PMID:16651864
- Lyz2 (lysozyme 2): ISO from ClinVar PMID:12360495
- Apoa1 (apolipoprotein A-I): ISO from ClinVar PMID:25741868
